Organism: Nocardioides ginsengisegetis. Proteins placed by automatic annotation (unreviewed entries).

Member: molybdopterin molybdotransferase (EC 2.10.1.1). Genes: FB382_003269 (A0A7W3J288)
  adenylyl-molybdopterin + molybdate = Mo-molybdopterin + AMP + H(+) [RHEA:35047]
Member: GTP 3',8-cyclase (EC 4.1.99.22). Genes: moaA (FB382_001809, A0A7W3P9G5)
  GTP + AH2 + S-adenosyl-L-methionine = (8S)-3',8-cyclo-7,8-dihydroguanosine 5'-triphosphate + 5'-deoxyadenosine + L-methionine + A + H(+) [RHEA:49576]
Member: cyclic pyranopterin monophosphate synthase (EC 4.6.1.17). Genes: moaC (FB382_003268, A0A7W3J2A8)
  (8S)-3',8-cyclo-7,8-dihydroguanosine 5'-triphosphate = cyclic pyranopterin phosphate + diphosphate [RHEA:49580]

Pathway: molybdopterin biosynthesis (cofactor biosynthesis) in Nocardioides ginsengisegetis.
